# Oxidative phosphorylation - Halomonas alkalicola
KEGG pathway halw00190
Organism: Halomonas alkalicola (Prokaryotes > Bacteria > other Gammaproteobacteria > Halomonas)
Genes are placed on KEGG's reference pathway by orthology. The organism may not use every step.
Only part of this genome's gene assignments is listed here.
Class: Metabolism > Energy metabolism

Reactions:
* Succinate + Quinone => Fumarate + Hydroquinone. Quinone + Succinate <=> Hydroquinone + Fumarate (R02164, EC 1.3.5.1). Catalysed by succinate dehydrogenase flavoprotein subunit: sdhA (B6N23_05075); succinate dehydrogenase iron-sulfur subunit: B6N23_05070; succinate dehydrogenase cytochrome b subunit: sdhC (B6N23_05085); succinate dehydrogenase membrane anchor subunit: sdhD (B6N23_05080); succinate dehydrogenase flavoprotein subunit: frdA (B6N23_03685); succinate dehydrogenase iron-sulfur subunit: B6N23_03690; succinate dehydrogenase subunit C: B6N23_03695; succinate dehydrogenase subunit D: frdD (B6N23_03700).

Other genes on the map:
* ccoN (B6N23_06810): cytochrome c oxidase cbb3-type subunit I [K00404; EC 7.1.1.9]
* ccoO (B6N23_06815): cytochrome c oxidase cbb3-type subunit II [K00405]
* ccoP (B6N23_06825): cytochrome c oxidase cbb3-type subunit III [K00406]
* petA (B6N23_04435): ubiquinol-cytochrome c reductase iron-sulfur subunit [K00411; EC 7.1.1.8]
* cydB (B6N23_01680): cytochrome bd ubiquinol oxidase subunit II [K00426; EC 7.1.1.7]
* ppk1 (B6N23_12335): polyphosphate kinase [K00937; EC 2.7.4.1]
* atpB (B6N23_09970): F-type H+-transporting ATPase subunit a [K02108]
* atpE (B6N23_09975): F-type H+-transporting ATPase subunit c [K02110]
* atpA (B6N23_09990): F-type H+/Na+-transporting ATPase subunit alpha [K02111; EC 7.1.2.2, 7.2.2.1]
* atpD (B6N23_10000): F-type H+/Na+-transporting ATPase subunit beta [K02112; EC 7.1.2.2, 7.2.2.1]
* B6N23_09985: F0F1 ATP synthase subunit delta [K02113]
* B6N23_10005: F0F1 ATP synthase subunit epsilon [K02114]
* atpG (B6N23_09995): F-type H+-transporting ATPase subunit gamma [K02115]
* cyoE (B6N23_01175): heme o synthase [K02257; EC 2.5.1.141]
* ctaD (B6N23_01210): cytochrome c oxidase subunit I [K02274; EC 7.1.1.9]
* coxB (B6N23_01215): cytochrome c oxidase subunit II [K02275; EC 7.1.1.9]
* coxB (B6N23_16560): cytochrome c oxidase subunit II [K02275; EC 7.1.1.9]
* B6N23_01200: cytochrome c oxidase subunit 3 [K02276; EC 7.1.1.9]
* ctaD (B6N23_16565): cytochrome c oxidase subunit I+III [K15408; EC 7.1.1.9]

Modules complete in this genome:
* Fumarate reductase, prokaryotes (M00150)
* Cytochrome c oxidase, cbb3-type (M00156)
* Succinate dehydrogenase, prokaryotes (M00149)
* Cytochrome bc1 complex respiratory unit (M00151)
* Cytochrome c oxidase, prokaryotes (M00155)
* F-type ATPase, prokaryotes and chloroplasts (M00157)
